Pathway: Inositol phosphate metabolism - Microvirga lotononidis
KEGG pathway mld00562
Organism: Microvirga lotononidis (Prokaryotes > Bacteria > Alphaproteobacteria > Microvirga)
Projected from a reference pathway through KEGG orthologs, so not all of it need apply to this organism.
Class: Metabolism > Carbohydrate metabolism

## Reactions
1D-myo-Inositol 3-phosphate => myo-Inositol. 1D-myo-Inositol 3-phosphate + H2O <=> myo-Inositol + Orthophosphate (R01187, EC 3.1.3.25). Catalysed by myo-inositol-1(or 4)-monophosphatase: U0023_24900, U0023_24920, U0023_33895, U0023_02790, U0023_05075, U0023_12145, U0023_12630.
Inositol 1-phosphate => myo-Inositol. Inositol 1-phosphate + H2O <=> myo-Inositol + Orthophosphate (R01185, EC 3.1.3.25). Catalysed by myo-inositol-1(or 4)-monophosphatase: U0023_24900, U0023_24920, U0023_33895, U0023_02790, U0023_05075, U0023_12145, U0023_12630.
myo-Inositol <=> 2,4,6/3,5-Pentahydroxycyclohexanone. myo-Inositol + NAD+ <=> 2,4,6/3,5-Pentahydroxycyclohexanone + NADH + H+ (R01183, EC 1.1.1.18). Catalysed by myo-inositol 2-dehydrogenase / D-chiro-inositol 1-dehydrogenase: iolG (U0023_06860).
2,4,6/3,5-Pentahydroxycyclohexanone <=> 3D-3,5/4-Trihydroxycyclohexane-1,2-dione. 2,4,6/3,5-Pentahydroxycyclohexanone <=> 3D-3,5/4-Trihydroxycyclohexane-1,2-dione + H2O (R02782, EC 4.2.1.44). Catalysed by inosose dehydratase: iolE (U0023_06875).
3D-3,5/4-Trihydroxycyclohexane-1,2-dione => 5-Deoxy-D-glucuronate. 3D-3,5/4-Trihydroxycyclohexane-1,2-dione + H2O <=> 5-Deoxy-D-glucuronate (R08603, EC 3.7.1.22). Catalysed by 3D-(3,5/4)-trihydroxycyclohexane-1,2-dione acylhydrolase (decyclizing): iolD (U0023_06870).
5-Deoxy-D-glucuronate <=> 2-Deoxy-5-keto-D-gluconic acid (R08503, EC 5.3.1.30). Catalysed by 5-deoxy-glucuronate isomerase: iolB (U0023_06880).
2-Deoxy-5-keto-D-gluconic acid => 2-Deoxy-5-keto-D-gluconic acid 6-phosphate. 2-Deoxy-5-keto-D-gluconic acid + ATP <=> 2-Deoxy-5-keto-D-gluconic acid 6-phosphate + ADP (R05661, EC 2.7.1.92). Catalysed by 5-dehydro-2-deoxygluconokinase: iolC (U0023_06865).
3-Oxopropanoate => Acetyl-CoA. 3-Oxopropanoate + CoA + NAD+ <=> Acetyl-CoA + CO2 + NADH + H+ (R00705, EC 1.2.1.18, 1.2.1.27). Catalysed by malonate-semialdehyde dehydrogenase (acetylating) / methylmalonate-semialdehyde dehydrogenase: U0023_06585.
3-Oxopropanoate => Acetyl-CoA. 3-Oxopropanoate + CoA + NADP+ <=> Acetyl-CoA + CO2 + NADPH + H+ (R00706, EC 1.2.1.18). Catalysed by malonate-semialdehyde dehydrogenase (acetylating) / methylmalonate-semialdehyde dehydrogenase: U0023_06585.
Glycerone phosphate => D-Glyceraldehyde 3-phosphate. D-Glyceraldehyde 3-phosphate <=> Glycerone phosphate (R01015, EC 5.3.1.1). Catalysed by triosephosphate isomerase (TIM): tpiA (U0023_20465).
myo-Inositol 4-phosphate => myo-Inositol. myo-Inositol 4-phosphate + H2O <=> myo-Inositol + Orthophosphate (R01186, EC 3.1.3.25). Catalysed by myo-inositol-1(or 4)-monophosphatase: U0023_24900, U0023_24920, U0023_33895, U0023_02790, U0023_05075, U0023_12145, U0023_12630.
D-Glucose 6-phosphate <=> 1D-myo-Inositol 3-phosphate (R07324, EC 5.5.1.4). Catalysed by myo-inositol-1-phosphate synthase: U0023_10900.
1D-chiro-Inositol <=> 1-Keto-D-chiro-inositol. 1D-chiro-Inositol + NAD+ <=> 1-Keto-D-chiro-inositol + NADH + H+ (R09951, EC 1.1.1.369). Catalysed by myo-inositol 2-dehydrogenase / D-chiro-inositol 1-dehydrogenase: iolG.
